Organism: Sphagnum fallax
Source: SfallaxCyc enzyme list, placed on PMN pathways by enzyme name (computationally predicted pathway/genome database)

Steps:
1. β-D-fructofuranose 6-phosphate <=> α-D-glucose 6-phosphate (EC 5.3.1.9)
   enzyme: glucose-6-phosphate isomerase, encoded by Sphfalx12G044400, Sphfalx06G020500
2. D-glucopyranose 6-phosphate <=> α-D-glucopyranose 1-phosphate (EC 5.4.2.2)
   enzyme: phosphoglucomutase, encoded by Sphfalx13G049700, Sphfalx13G066500, Sphfalx16G025400
3. H+ + α-D-glucopyranose 1-phosphate + ATP => ADP-α-D-glucose + diphosphate (EC 2.7.7.27)
   enzyme: glucose-1-phosphate adenylyltransferase, encoded by Sphfalx01G104300, Sphfalx01G132400, Sphfalx01G161800, Sphfalx01G162000, Sphfalx02G054100, Sphfalx02G176200, Sphfalx10G109200, Sphfalx04G123700
4. ADP-α-D-glucose + a (1→4)-α-D-glucan => ADP + a (1→4)-α-D-glucan (EC 2.4.1.21)
   enzyme: glycogen synthase, encoded by Sphfalx14G021000, Sphfalx14G099000, Sphfalx15G080000, Sphfalx08G130000, Sphfalx02G169900, Sphfalx03G116000, Sphfalx11G081900
5. a (1→4)-α-D-glucan => a (1,6)-α-D-glucosyl-(1,4)-α-glucan (EC 2.4.1.18)
   enzyme: 1,4-alpha-glucan branching enzyme, encoded by Sphfalx13G062600, Sphfalx01G116700, Sphfalx11G003900
6. n (1,6)-α-D-glucosyl-(1,4)-α-glucan + n H2O => n maltooligosaccharide + n (1,6)-α-D-glucosyl-(1,4)-α-glucan (EC 3.2.1.68)
   enzyme: Isoamylase, encoded by Sphfalx02G133300, Sphfalx11G098600, Sphfalx11G111700
7. n (1,6)-α-D-glucosyl-(1,4)-α-glucan => n amylopectin (location: chloroplast stroma)
   no enzyme is linked to this step in the database
8. ADP-α-D-glucose + n (1→4)-α-D-glucan => ADP + n α-amylose (EC 2.4.1.242)
   no enzyme is linked to this step in the database
   follows step 4
9. n α-amylose => n amylopectin (EC 2.4.1.18)
   no enzyme is linked to this step in the database
10. n amylopectin + α-amylose => n starch
   no enzyme is linked to this step in the database
   follows step 8, 7

Genes (26): Sphfalx12G044400, Sphfalx06G020500, Sphfalx13G049700, Sphfalx13G066500, Sphfalx16G025400, Sphfalx01G104300, Sphfalx01G132400, Sphfalx01G161800, Sphfalx01G162000, Sphfalx02G054100, Sphfalx02G176200, Sphfalx10G109200, Sphfalx04G123700, Sphfalx14G021000, Sphfalx14G099000, Sphfalx15G080000, Sphfalx08G130000, Sphfalx02G169900, Sphfalx03G116000, Sphfalx11G081900, Sphfalx13G062600, Sphfalx01G116700, Sphfalx11G003900, Sphfalx02G133300, Sphfalx11G098600, Sphfalx11G111700

The pathway described above is: starch biosynthesis

Identifier: PWY-622
Pathway class: Glycogen and Starch Biosynthesis
Part of: superpathway of sucrose and starch metabolism I (non-photosynthetic tissue)
Linked pathways: 3-phospho-D-glycerate -> Calvin-Benson-Bassham cycle; β-D-fructofuranose 6-phosphate -> Calvin-Benson-Bassham cycle; starch -> starch degradation II
Expected taxonomic range: Rhodophyta; Cyanobacteriota; Viridiplantae
Evidence in the reference record: experimental
References: PMID 10929100, 18400487, 23393426, 18815382, 11208806, 21185717, 12239416

Summary (from the reference record of this pathway):
General Background Glycogen and starch, megadalton-sized glucose polymers, are the major reservoir of readily available energy and carbon compounds in most living organisms, ranging from archaea, eubacteria and yeasts, up to higher eukaryotes including plants and animals. Only parasites seem to lack enzymes for the metabolism of these compounds [PMID 12175798]. The linkages between the glucose units in glycogen are comprised of approximately 90% α-1,4 linkages, with the remainder being α-1,6 branch glucosyl linkages. The average chain length is about 12 to 14 glucose units. T he structure of starch in higher plants differs from that of glycogen in animals and bacteria in that amylopectin, a major component of starch, has a highly organized structure designated as tandem-cluster structure, in which the structural unit clusters are tandem-linked to form amylopectin molecules. The tandem-cluster structure of amylopectin is considered to be synthesized by concerted reactions catalyzed by three classes of enzymes, i.e. starch synthase, starch branching enzyme and starch debranching enzyme, each of which is composed of multiple isozymes having different contribution to the cluster structure. In contrast, it is generally accepted that glycogen can be synthesized by a single form of glycogen synthase and glycogen branching enzyme in animals and bacteria. Glycogen and starch synthases are classified in two large and distinct famillies: the mammalian and yeast enzymes utilize UDP-α-D-glucose as the glucosyl group donor (see glycogen biosynthesis), while bacterial and plant enzymes prefer ADP-α-D-glucose (see glycogen biosynthesis I (from ADP-D-Glucose) and starch biosynthesis). It has been reported that cyanobacteria synthesize glycogen while red algae produce floridean-starch with structure that is intermediate between starch and glycogen, and that green algae accumulate amylopectin-like polysaccharides. However, some cyanobacteria have distinct α-polyglucans (which were designated as semi-amylopectin), making them a transition point between glycogen and starch biosynthesis [PMID 15695453]. About This Pathway Starch is an α-glucan. Its counter part in animals is glycogen. There are two types of starch: amylose and amylopectin. Amylose contains up to several thousand α-glucosyl units linked almost exclusively in α(1->4) linkage with very few branches of α(1->6) linkage. Amylose accounts for 30% of starch. Amylopectin, on the other hand is a much more branched molecule and contains up to several million glucosyl residues. Amylopectin accounts for 70% of starch. Starch is synthesized in plastids, including chloroplasts in photosynthetic tissues and amyloplasts in non-photosynthetic tissues such as seeds, roots, and tubers. Starch synthesized in chloroplasts of photosynthetic tissues is degraded to hexoses during the dark period. The derived hexoses are exported to the cytosol and used in sucrose synthesis. But the majority of hexoses derived from starch degradation are converted to triose phosphate which is then transported to the cytosol for sucrose synthesis. Sucrose can be readily transported to non-photosynthetic tissues to support plant growth or for starch synthesis in amyloplasts. The starch biosynthesis pathway depicted here includes both chloroplast and amyloplast pathways. The starting point for chloroplast pathway is fructose-6-phosphate, a product of photosynthetic carbon fixation. The starting point for amyloplast pathway is glucose-1-phosphate, a product of sucrose degradation. Studies from potato, pea, and maize indicate that glucose-6-phosphate, in addition to glucose-1-phosphate, can be imported into the amyloplast and can serve as the starting point for starch biosynthesis [PMID 10929100].
